Propanoate degradation in Pistricoccus aurantiacus

Class: Organic acid metabolism. Proteins placed by automatic annotation (unreviewed entries).

Member: aconitate hydratase (EC 4.2.1.3); 2-methylisocitrate dehydratase (EC 4.2.1.99). Genes: acnB (FGL86_12695, A0A5B8SW84)
  citrate = D-threo-isocitrate [RHEA:10336]
  (2S,3R)-3-hydroxybutane-1,2,3-tricarboxylate = 2-methyl-cis-aconitate + H2O [RHEA:17941]
Member: methylisocitrate lyase (EC 4.1.3.30). Genes: prpB (FGL86_15815, A0A5B8SUI0)
  (2S,3R)-3-hydroxybutane-1,2,3-tricarboxylate = pyruvate + succinate [RHEA:16809]
Member: 2-methylcitrate dehydratase (EC 4.2.1.79). Genes: prpD (FGL86_15795, A0A5B8T012)
  (2S,3S)-2-methylcitrate = 2-methyl-cis-aconitate + H2O [RHEA:17725]
